# Toluene degradation - Halothece sp. PCC 7418
KEGG pathway hao00623
Organism: Halothece sp. PCC 7418 (Prokaryotes > Bacteria > Cyanobacteriota > Halothece)
Projected from a reference pathway through KEGG orthologs, so not all of it need apply to this organism.
Class: Metabolism > Xenobiotics biodegradation and metabolism

Reactions
  3-Chloro-2-methyldienelactone => 3-Chloro-2-methylmaleylacetate. 3-Chloro-2-methyldienelactone + H2O <=> 3-Chloro-2-methylmaleylacetate (R09220, EC 3.1.1.45). Catalysed by carboxymethylenebutenolidase: PCC7418_1061.
  2-Chloro-5-methyl-cis-dienelactone => 2-Chloro-5-methylmaleylacetate. 2-Chloro-5-methyl-cis-dienelactone + H2O <=> 2-Chloro-5-methylmaleylacetate (R09222, EC 3.1.1.45). Catalysed by carboxymethylenebutenolidase: PCC7418_1061.
